Lipoprotein biosynthesis (N-acyl transfer) in Demequina mangrovi

Class: Protein modification. Proteins placed by automatic annotation (unreviewed entries).

Member: apolipoprotein N-acyltransferase (EC 2.3.1.269). Genes: lnt (SAMN05421637_0187, A0A1H6UBC1)
  N-terminal S-1,2-diacyl-sn-glyceryl-L-cysteinyl-[lipoprotein] + a glycerophospholipid = N-acyl-S-1,2-diacyl-sn-glyceryl-L-cysteinyl-[lipoprotein] + a 2-acyl-sn-glycero-3-phospholipid + H(+) [RHEA:48228]
